L-threonine biosynthesis in Thermogemmatispora aurantia

Class: Amino-acid biosynthesis. Proteins placed by automatic annotation (unreviewed entries).

Sub-pathway: L-threonine from L-aspartate
Step 1 of 5: aspartate kinase (EC 2.7.2.4). Genes: KTAU_11370 (A0A5J4K747)
  L-aspartate + ATP = 4-phospho-L-aspartate + ADP [RHEA:23776]
Step 3 of 5: homoserine dehydrogenase (EC 1.1.1.3). Genes: KTAU_17650 (A0A5J4K2P9)
  L-homoserine + NADP(+) = L-aspartate 4-semialdehyde + NADPH + H(+) [RHEA:15761]
Step 4 of 5: homoserine kinase (EC 2.7.1.39). Genes: thrB (KTAU_02250, A0A5J4K4E3)
  L-homoserine + ATP = O-phospho-L-homoserine + ADP + H(+) [RHEA:13985]
Step 5 of 5: threonine synthase (EC 4.2.3.1). Genes: KTAU_02240 (A0A5J4K611)
  O-phospho-L-homoserine + H2O = L-threonine + phosphate [RHEA:10840]
